Organism: Geobacter metallireducens GS-15. Proteins placed by automatic annotation (unreviewed entries).

Sub-pathway: AMP from ADP
Step 1 of 1: adenylate kinase (EC 2.7.4.3). Genes: adk (Gmet_0647, Q39XY5)
  AMP + ATP = 2 ADP [RHEA:12973]

Pathway: AMP biosynthesis via salvage pathway (purine metabolism) in Geobacter metallireducens GS-15.
